Isopentenyl diphosphate biosynthesis via DXP pathway in Novibacillus thermophilus

Class: Isoprenoid biosynthesis. Proteins placed by automatic annotation (unreviewed entries).

Sub-pathway: isopentenyl diphosphate from 1-deoxy-D-xylulose 5-phosphate
Step 1 of 6: 1-deoxy-D-xylulose-5-phosphate reductoisomerase (EC 1.1.1.267). Genes: dxr (B0W44_14995, A0A1U9KA02)
  2-C-methyl-D-erythritol 4-phosphate + NADP(+) = 1-deoxy-D-xylulose 5-phosphate + NADPH + H(+) [RHEA:13717]
Step 2 of 6: 2-C-methyl-D-erythritol 4-phosphate cytidylyltransferase (EC 2.7.7.60). Genes: ispD (B0W44_00550, A0A1U9KB98)
  2-C-methyl-D-erythritol 4-phosphate + CTP + H(+) = 4-CDP-2-C-methyl-D-erythritol + diphosphate [RHEA:13429]
Step 3 of 6: 4-(cytidine 5'-diphospho)-2-C-methyl-D-erythritol kinase (EC 2.7.1.148). Genes: ispE (B0W44_00245, A0A1U9K351)
  4-CDP-2-C-methyl-D-erythritol + ATP = 4-CDP-2-C-methyl-D-erythritol 2-phosphate + ADP + H(+) [RHEA:18437]
Step 4 of 6: 2-C-methyl-D-erythritol 2,4-cyclodiphosphate synthase (EC 4.6.1.12). Genes: ispF (B0W44_00555, A0A1U9KB71)
  4-CDP-2-C-methyl-D-erythritol 2-phosphate = 2-C-methyl-D-erythritol 2,4-cyclic diphosphate + CMP [RHEA:23864]
Step 5 of 6: (E)-4-hydroxy-3-methylbut-2-enyl-diphosphate synthase (flavodoxin) (EC 1.17.7.3). Genes: ispG (B0W44_02825, A0A1U9KBC1)
  (2E)-4-hydroxy-3-methylbut-2-enyl diphosphate + oxidized [flavodoxin] + H2O + 2 H(+) = 2-C-methyl-D-erythritol 2,4-cyclic diphosphate + reduced [flavodoxin] [RHEA:43604]
Step 6 of 6: 4-hydroxy-3-methylbut-2-enyl diphosphate reductase (EC 1.17.7.4). Genes: ispH (B0W44_08460, A0A1U9K6X8)
  dimethylallyl diphosphate + 2 oxidized [2Fe-2S]-[ferredoxin] + H2O = (2E)-4-hydroxy-3-methylbut-2-enyl diphosphate + 2 reduced [2Fe-2S]-[ferredoxin] + 2 H(+) [RHEA:24825]
  isopentenyl diphosphate + 2 oxidized [2Fe-2S]-[ferredoxin] + H2O = (2E)-4-hydroxy-3-methylbut-2-enyl diphosphate + 2 reduced [2Fe-2S]-[ferredoxin] + 2 H(+) [RHEA:24488]
